# NDUFAF5
Organism: Homo sapiens
Evidence: text mining, prediction, high-throughput screens or automatic expansion of pathway diagrams; not curated as such by hand
Identifier: Q5TEU4
Protein name: Arginine-hydroxylase NDUFAF5, mitochondrial

Text-mined or predicted regulation:
1. Transcription factors without a cited paper, each regulates transcription of NDUFAF5: CEBPA, CTCF, E2F4, ETS1, HNF4A, TP53 [PAZAR, DoRothEA confidence D]; JUN, MYC, USF1, USF2 [ENCODE-proximal]